Organism: Olea europaea
Source: MapMan bin assignment (PLAZA 5.0)

Genes assigned to this bin (3):
- Oeu007538.2
- Oeu007539.1
- Oeu008817.2

MapMan bin: External stimuli response > temperature > heat response > monogalactosyldiacylglycerol lipase (HIL1)
Identifier: 26.4.2.2
Parent bin: External stimuli response > temperature > heat response
